Pathway: Peroxisome - Halyomorpha halys (brown marmorated stink bug)
KEGG pathway hhal04146
Organism: Halyomorpha halys (brown marmorated stink bug) (Eukaryotes > Animals > Insects > other Insecta)
Genes are placed on KEGG's reference pathway by orthology. The organism may not use every step.
Class: Cellular Processes > Transport and catabolism

Interactions and regulation (reference wiring, genes placed by orthology)
* Key: -> activation, -| inhibition, => induced expression, =| repressed expression, --- binding, -+- dissociation, ..> indirect effect, -/- lost interaction, ... state change.
* Pex1 is linked to Pex6 (relation type not given)
* 106692964 [PEX13] is linked to Pex14 (relation type not given)
* Pex5 is linked to Pex14 (relation type not given)

Genes
* 106679838: isocitrate dehydrogenase [K00031; EC 1.1.1.42]
* Idh (106686060): isocitrate dehydrogenase [NADP] cytoplasmic [K00031; EC 1.1.1.42]
* 106678177: xanthine dehydrogenase/oxidase [K00106; EC 1.17.1.4, 1.17.3.2]
* ry (106678423): xanthine dehydrogenase [K00106; EC 1.17.1.4, 1.17.3.2]
* 106679843: xanthine dehydrogenase/oxidase [K00106; EC 1.17.1.4, 1.17.3.2]
* 106684762: xanthine dehydrogenase/oxidase [K00106; EC 1.17.1.4, 1.17.3.2]
* 106685392: xanthine dehydrogenase/oxidase [K00106; EC 1.17.1.4, 1.17.3.2]
* 106685394: xanthine dehydrogenase/oxidase [K00106; EC 1.17.1.4, 1.17.3.2]
* 106685395: xanthine dehydrogenase/oxidase [K00106; EC 1.17.1.4, 1.17.3.2]
* 106689827: xanthine dehydrogenase/oxidase [K00106; EC 1.17.1.4, 1.17.3.2]
* 106685157: acyl-CoA oxidase [K00232; EC 1.3.3.6]
* ACOX1 (106688862): acyl-coenzyme A oxidase 1 [K00232; EC 1.3.3.6]
* 106690388: acyl-CoA oxidase [K00232; EC 1.3.3.6]
* 106692123: D-aspartate oxidase [K00272; EC 1.4.3.1]
* 106692155: D-aspartate oxidase [K00272; EC 1.4.3.1]
* 106683056: phytanoyl-CoA hydroxylase [K00477; EC 1.14.11.18]
* 106683701: carnitine O-acetyltransferase [K00624; EC 2.3.1.7]
* Dhap-at (106685468): glyceronephosphate O-acyltransferase [K00649; EC 2.3.1.42]
* Agps (106683529): alkyldihydroxyacetonephosphate synthase [K00803; EC 2.5.1.26]
* Mvk (106678316): mevalonate kinase [K00869; EC 2.7.1.36]
* 106677127: malonyl-CoA decarboxylase [K01578; EC 4.1.1.9]
* Hmgcl (106690940): hydroxymethylglutaryl-CoA lyase [K01640; EC 4.1.3.4]
* Amacr (106687531): alpha-methylacyl-CoA racemase [K01796; EC 5.1.99.4]
* 106681972: long-chain-fatty-acid--CoA ligase 1 [K01897; EC 6.2.1.3]
* Acsl (106684455): long-chain-fatty-acid--CoA ligase 4 isoform X1 [K01897; EC 6.2.1.3]
* 106678101: catalase [K03781; EC 1.11.1.6]
* 106679278: catalase [K03781; EC 1.11.1.6]
* 106679282: catalase [K03781; EC 1.11.1.6]
* Cat (106684410): catalase [K03781; EC 1.11.1.6]
* Sod2 (106681576): superoxide dismutase, Fe-Mn family [K04564; EC 1.15.1.1]
* Sod1 (106683484): superoxide dismutase [Cu-Zn] [K04565; EC 1.15.1.1]
* ABCD (106686545): ATP-binding cassette sub-family D member 1 [K05676; EC 7.6.2.4]
* Pmp70 (106685048): ATP-binding cassette sub-family D member 3 [K05677; EC 7.6.2.4]
* Pex2 (106690573): peroxin-2 [K06664; EC 2.3.2.27, 2.3.2.36]
* ScpX (106684679): sterol carrier protein 2 [K08764; EC 2.3.1.176]
* Dhrs4 (106686247): dehydrogenase/reductase SDR family member 4 [K11147; EC 1.1.-.-]
* Prx5 (106684188): peroxiredoxin 5 [K11187; EC 1.11.1.24]
* Hao (106683348): (S)-2-hydroxy-acid oxidase [K11517; EC 1.1.3.15]
* Hacl (106686454): 2-hydroxyacyl-CoA lyase [K12261; EC 4.1.2.63]
* 106683228: (3R)-3-hydroxyacyl-CoA dehydrogenase / 3a,7a,12a-trihydroxy-5b-cholest-24-enoyl-CoA hydratase / enoyl-CoA hydratase 2 [K12405; EC 1.1.1.-, 4.2.1.107, 4.2.1.119]
* 106681089: Delta3-Delta2-enoyl-CoA isomerase [K13239; EC 5.3.3.8]
* Pmvk (106678113): phosphomevalonate kinase [K13273; EC 2.7.4.2]
* Prx2 (106679817): peroxiredoxin 1 [K13279; EC 1.11.1.24]
* Pex16 (106688255): peroxin-16 [K13335]
* Pex3 (106686279): peroxin-3 [K13336]
* Pex19 (106684764): peroxin-19 [K13337]
* Pex1 (106691198): peroxin-1 [K13338; EC 3.6.4.-]
* Pex6 (106689952): peroxin-6 [K13339; EC 3.6.4.-]
* Pex5 (106685229): peroxin-5 [K13342]
* Pex14 (106680566): peroxin-14 [K13343]
* 106692964: peroxin-13 [K13344]
* Pex12 (106681975): peroxin-12 [K13345]
* Pex10 (106681248): peroxin-10 [K13346; EC 2.3.2.27]
* 106678243: peroxisomal membrane protein 2 [K13347]
* 106677364: mpv17-like protein isoform X1 [K13349]
* Pex11ab (106685736): peroxisomal membrane protein 11A [K13352]
* Pex11c (106683328): peroxisomal membrane protein 11C isoform X1 [K13353]
* PMP34 (106681516): peroxisomal membrane protein PMP34 [K13354]
